Hs6st1
Organism: Rattus norvegicus (translated from human by orthology)
Evidence: text mining, prediction, high-throughput screens or automatic expansion of pathway diagrams; not curated as such by hand
Identifier: D4A6E6

Text-mined or predicted regulation:
Transcription factors without a cited paper, each regulates transcription of Hs6st1: A0A8I5ZMQ8, Egr1, Ets1, Foxa1, Foxp1, Gata2, Gata3, Hnf4a [PAZAR, DoRothEA confidence D]; A6I0N3, Cux1, E2f6, Hhex, Hsf1, Kdm5b, Maz, Mbd1, Mnt, Ncoa2, Nr2f1, Tfap2a [ReMap, DoRothEA confidence D]; A6IXY6 [ENCODE-proximal]; Esr1, Tfap2c [PAZAR, ReMap, DoRothEA confidence B]; Zbtb7a [ARACNe-GTEx, ReMap, DoRothEA confidence C]